Heme biosynthesis in Xanthobacter dioxanivorans YN2

Genome GCF_016807805.1 (Alphaproteobacteria); 10 of 14 orthologous groups present.

- GlnS, Glutamyl-tRNA synthetase (COG0008; EC 6.1.1.17): EZH22_RS11095 (WP_203195679.1, 304 aa), EZH22_RS20830 (WP_203196667.1, 476 aa)
- HemB, Delta-aminolevulinic acid dehydratase (porphobilinogen synthase) (COG0113; EC 4.2.1.24): EZH22_RS20220 (WP_203192255.1, 349 aa)
- HemC, Porphobilinogen deaminase (COG0181; EC 2.5.1.61): EZH22_RS26815 (WP_203193405.1, 317 aa)
- HemD, Uroporphyrinogen-III synthase (COG1587; EC 4.2.1.75): EZH22_RS26810 (WP_203193404.1, 232 aa)
- HemE, Uroporphyrinogen-III decarboxylase (COG0407; EC 4.1.1.37): EZH22_RS07715 (WP_231711505.1, 322 aa)
- HemN, Coproporphyrinogen III oxidase, SAM-dependent (COG0635; EC 1.3.98.3): EZH22_RS07265 (WP_203195032.1, 459 aa), EZH22_RS09975 (WP_231711407.1, 409 aa)
- FldA, Protoporphyrinogen IX dehydrogenase (menaquionone) (COG0716; EC 1.3.5.3): EZH22_RS15165 (WP_203191401.1, 160 aa)
- HemJ, Protoporphyrinogen oxidase HemJ (COG1981; EC 1.3.99.-): EZH22_RS07710 (WP_203195101.1, 144 aa)
- HemH, Protoheme ferro-lyase (ferrochelatase) (COG0276; EC 4.99.1.1): EZH22_RS10920 (WP_203195650.1, 353 aa)
- CysG2, Siroheme synthase (precorrin-2 oxidase/ferrochelatase domain) (COG1648; EC 1.3.1.76): EZH22_RS13760 (WP_203196140.1, 498 aa)
Not found in this genome: HemA (COG0373), HemL (COG0001), HemF (COG0408), HemY (COG1232)
